Glycolysis/gluconeogenesis in Numidum massiliense mt3
Subsystem of AGORA2 Numidum massiliense mt3, a genome-scale metabolic model of Numidum massiliense mt3, version 2.01. It holds 31 reactions and 38 genes.
Reactions are grouped by the subsystem they have in other AGORA2 strains.

1. 6-phospho-beta-glucosidase, EC 3.2.1.86
   Water + Salicin 6-phosphate => 2-(Hydroxymethyl)phenol + D-Glucose 6-phosphate  (cytoplasm)
   Genes: BN1247_RS12535 or BN1247_RS12555 or BN1247_RS01295

2. alpha-D-Glucose 6-phosphate ketol-isomerase, EC 5.3.1.9
   D-Glucose 6-phosphate <=> beta-D-glucose 6-phosphate  (cytoplasm)
   Genes: BN1247_RS11470

3. beta-D-Glucose 6-phosphate ketol-isomerase, EC 5.3.1.9
   beta-D-glucose 6-phosphate <=> D-Fructose 6-phosphate  (cytoplasm)
   Genes: BN1247_RS11470

4. Phosphofructokinase, EC 2.7.1.11
   ATP + D-Fructose 6-phosphate => ADP + D-Fructose 1,6-bisphosphate + proton  (cytoplasm)
   Genes: BN1247_RS00595 or BN1247_RS10545

5. Fructose-Bisphosphate Aldolase, EC 4.1.2.13
   D-Fructose 1,6-bisphosphate <=> Dihydroxyacetone phosphate + Glyceraldehyde 3-phosphate  (cytoplasm)
   Genes: BN1247_RS06545 or BN1247_RS12335 or BN1247_RS15455 or BN1247_RS09470

6. Triose-Phosphate Isomerase, EC 5.3.1.1
   Dihydroxyacetone phosphate <=> Glyceraldehyde 3-phosphate  (cytoplasm)
   Genes: BN1247_RS16130

7. Glyceraldehyde-3-Phosphate Dehydrogenase, EC 1.2.1.12, 1.2.1.59
   Glyceraldehyde 3-phosphate + Nicotinamide adenine dinucleotide + hydrogenphosphate <=> 3-Phospho-D-glyceroyl phosphate + proton + Nicotinamide adenine dinucleotide - reduced  (cytoplasm)
   Genes: BN1247_RS16120 or BN1247_RS01795

8. Acylphosphatase, EC 3.6.1.7
   3-Phospho-D-glyceroyl phosphate + Water => 3-Phospho-D-glycerate + proton + hydrogenphosphate  (cytoplasm)
   Genes: BN1247_RS12120

9. Phosphoglycerate Kinase, EC 2.7.2.3
   3-Phospho-D-glycerate + ATP <=> 3-Phospho-D-glyceroyl phosphate + ADP  (cytoplasm)
   Genes: BN1247_RS16125

10. Phosphoglycerate Mutase, EC 5.4.2.1, 5.4.2.11, 5.4.2.12
   D-Glycerate 2-phosphate <=> 3-Phospho-D-glycerate  (cytoplasm)
   Genes: BN1247_RS16135

11. Fructose-Bisphosphatase, EC 3.1.3.11
   D-Fructose 1,6-bisphosphate + Water => D-Fructose 6-phosphate + hydrogenphosphate  (cytoplasm)
   Genes: BN1247_RS15470

12. Glucose-6-Phosphate Isomerase, EC 5.3.1.9
   D-Glucose 6-phosphate <=> D-Fructose 6-phosphate  (cytoplasm)
   Genes: BN1247_RS11470

13. phosphoglucomutase, EC 5.4.2.2
   beta D-Glucose 1-phosphate <=> beta-D-glucose 6-phosphate  (cytoplasm)
   Genes: BN1247_RS11225

14. Phosphoglucomutase, EC 5.4.2.2, 5.4.2.5, 5.4.2.8
   D-Glucose 1-phosphate <=> D-Glucose 6-phosphate  (cytoplasm)

15. Salicin 6 phosphate glucohydrolase, EC 3.2.1.86
   Water + Salicin 6-phosphate => 2-(Hydroxymethyl)phenol + beta-D-glucose 6-phosphate  (cytoplasm)
   Genes: BN1247_RS12535 or BN1247_RS12555 or BN1247_RS01295

16. Arbutin 6-phosphate glucohydrolase, EC 3.2.1.86
   Arbutin 6-phosphate + Water => D-Glucose 6-phosphate + Hydroquinone  (cytoplasm)
   Genes: BN1247_RS12535 or BN1247_RS12555 or BN1247_RS01295

17. Arbutin 6-phosphate glucohydrolase, EC 3.2.1.86
   Arbutin 6-phosphate + Water => beta-D-glucose 6-phosphate + Hydroquinone  (cytoplasm)
   Genes: BN1247_RS12555 or BN1247_RS01295 or BN1247_RS12535

18. alcohol dehydrogenase (ethanol), EC 1.1.1.1, 1.1.1.71
   Ethanol + Nicotinamide adenine dinucleotide <=> Acetaldehyde + proton + Nicotinamide adenine dinucleotide - reduced  (cytoplasm)
   Genes: BN1247_RS11090 or BN1247_RS01615 or BN1247_RS12900 or BN1247_RS09755

19. Aldehyde Dehydrogenase (Acetaldehyde, NAD), EC 1.2.1.3, 1.2.1.5
   Acetaldehyde + Water + Nicotinamide adenine dinucleotide => Acetate + 2 proton + Nicotinamide adenine dinucleotide - reduced  (cytoplasm)
   Genes: BN1247_RS03965 or BN1247_RS11335 or BN1247_RS07895

20. Acetyl Coenzyme A Synthetase, EC 6.2.1.1
   Acetate + ATP + Coenzyme A => Acetyl-CoA + AMP + Diphosphate  (cytoplasm)
   Genes: BN1247_RS11265 or BN1247_RS14020

21. pyruvate dehydrogenase (dihydrolipoamide) reversible, EC 2.3.1.12
   S-Acetyldihydrolipoamide + Coenzyme A <=> Acetyl-CoA + dihydrolipoamide  (cytoplasm)
   Genes: BN1247_RS13125 or BN1247_RS02020

22. pyruvate dehydrogenase (dihydrolipoamide dehydrogenase), EC 1.8.1.4
   dihydrolipoamide + Nicotinamide adenine dinucleotide => proton + lipoamide + Nicotinamide adenine dinucleotide - reduced  (cytoplasm)
   Genes: BN1247_RS05775 or BN1247_RS02025

23. 6-phospho-beta-glucosidase, EC 3.2.1.86
   6-Phospho-beta-D-glucosyl-(1,4)-D-glucose + Water => D-Glucose 6-phosphate + D-glucose  (cytoplasm)
   Genes: BN1247_RS12555 or BN1247_RS01295 or BN1247_RS12535

24. Hexokinase (D-Glucose:ATP), EC 2.7.1.1, 2.7.1.2
   ATP + D-glucose => ADP + D-Glucose 6-phosphate + proton  (cytoplasm)
   Genes: BN1247_RS12915 or BN1247_RS12355

25. Enolase, EC 4.2.1.11
   D-Glycerate 2-phosphate <=> Water + Phosphoenolpyruvate  (cytoplasm)
   Genes: BN1247_RS16140

26. Pyruvate Kinase, EC 2.7.1.40
   ADP + proton + Phosphoenolpyruvate => ATP + Pyruvate  (cytoplasm)
   Genes: BN1247_RS00600

27. L-Lactate Dehydrogenase, EC 1.1.1.27
   L-lactate + Nicotinamide adenine dinucleotide <=> proton + Nicotinamide adenine dinucleotide - reduced + Pyruvate  (cytoplasm)
   Genes: BN1247_RS03705

28. fructose-1-phosphate kinase, EC 2.7.1.56
   ATP + D-Fructose 1-phosphate => ADP + D-Fructose 1,6-bisphosphate + proton  (cytoplasm)
   Genes: unknown gene and (BN1247_RS13360 or BN1247_RS12330)

29. ATPD-glucose 6-phosphotransferase, EC 2.7.1.1
   ATP + beta D-glucose => ADP + beta-D-glucose 6-phosphate + proton  (cytoplasm)
   Genes: BN1247_RS12355 or BN1247_RS12915

30. Phosphofructokinase, EC 2.7.1.11
   ATP + D-Tagatose 6-phosphate => ADP + proton + D-Tagatose 1,6-biphosphate  (cytoplasm)
   Genes: (unknown gene and (BN1247_RS13360 or BN1247_RS12330)) or BN1247_RS10545 or BN1247_RS00595

31. D-Glyceraldehyde:NAD+ Oxidoreductase Ec:1.2.1.3
   D-Glyceraldehyde + Water + Nicotinamide adenine dinucleotide <=> D-glycerate + 2 proton + Nicotinamide adenine dinucleotide - reduced  (cytoplasm)
   Genes: BN1247_RS11335 or BN1247_RS07895 or BN1247_RS03965

Genes: BN1247_RS12535, BN1247_RS12555, BN1247_RS01295, BN1247_RS11265, BN1247_RS14020, BN1247_RS12120, BN1247_RS11090, BN1247_RS01615, BN1247_RS12900, BN1247_RS09755, BN1247_RS03965, BN1247_RS11335, BN1247_RS07895, BN1247_RS16140, BN1247_RS06545, BN1247_RS12335, BN1247_RS15455, BN1247_RS09470, BN1247_RS15470, BN1247_RS13360, BN1247_RS12330, BN1247_RS11470, BN1247_RS16120, BN1247_RS01795, BN1247_RS12915, BN1247_RS12355, BN1247_RS03705, BN1247_RS13125, BN1247_RS02020, BN1247_RS05775, BN1247_RS02025, BN1247_RS00595, BN1247_RS10545, BN1247_RS16125, BN1247_RS16135, BN1247_RS11225, BN1247_RS00600, BN1247_RS16130